Organism: Marinobacter segnicrescens. Proteins placed by automatic annotation (unreviewed entries).

Sub-pathway: sulfite from sulfate
Step 1 of 3: sulfate adenylyltransferase (EC 2.7.7.4). Genes: cysN (SAMN04487962_103154, A0A1I0AXZ9), cysD (SAMN04487962_103153, A0A1I0AYJ8)
  sulfate + ATP + H(+) = adenosine 5'-phosphosulfate + diphosphate [RHEA:18133]
Step 2 of 3: adenylyl-sulfate kinase (EC 2.7.1.25). Genes: cysC (SAMN04487962_1512, A0A1I0IBK6)
  adenosine 5'-phosphosulfate + ATP = 3'-phosphoadenylyl sulfate + ADP + H(+) [RHEA:24152]
Step 3 of 3: phosphoadenylyl-sulfate reductase (thioredoxin) (EC 1.8.4.8). Genes: cysH (SAMN04487962_1362, A0A1I0HWK0)
  [thioredoxin]-disulfide + sulfite + adenosine 3',5'-bisphosphate + 2 H(+) = [thioredoxin]-dithiol + 3'-phosphoadenylyl sulfate [RHEA:11724]

Pathway: hydrogen sulfide biosynthesis (sulfur metabolism) in Marinobacter segnicrescens.
